Tetrahydrobiopterin biosynthesis in Accipiter nisus

Class: Cofactor biosynthesis. Proteins placed by automatic annotation (unreviewed entries).

Other members. Genes: ENSANIG00000003012.1 (A0A8B9RR66)
